Tetrahydrofolate interconversion in Methanosarcina mazei Go1

Class: One-carbon metabolism. Proteins placed by automatic annotation (unreviewed entries).

Other members. Genes: MM_0438 (Q8PZQ4)
